# 10 > 3 > 4

Organism: Solanum tuberosum
Source: MapMan bin assignment (Mercator4 v7, UniTato)

10 > 3 > 4 > 1 (2):
- Soltu.DM.02G031820
- Soltu.DM.09G005360

Identifier: 10.3.4
Parent bin: Phytohormone action > brassinosteroid
Child terms with annotated genes: 10 > 3 > 4 > 1 (2)
